Organism: Leucothrix arctica. Proteins placed by automatic annotation (unreviewed entries).

Sub-pathway: L-seryl-tRNA(Sec) from L-serine and tRNA(Sec)
Step 1 of 1: serine--tRNA ligase (EC 6.1.1.11). Genes: serS (DKT75_04335, A0A317CPX3)
  tRNA(Ser) + L-serine + ATP = L-seryl-tRNA(Ser) + AMP + diphosphate + H(+) [RHEA:12292]
  tRNA(Sec) + L-serine + ATP = L-seryl-tRNA(Sec) + AMP + diphosphate + H(+) [RHEA:42580]

Pathway: selenocysteinyl-tRNA(Sec) biosynthesis (aminoacyl-trna biosynthesis) in Leucothrix arctica.
